2060066.9 (emmamglass/ProbioticsAndWomensHealth): Ether lipid metabolism
Organism: Chimaeribacter arupi
3 reactions and 2 genes.
The model file names no subsystems; reactions are grouped by the subsystem or pathway that their identifiers have in BiGG, VMH, KEGG or MetaCyc, so a group may be only a fragment of its pathway.
Identifiers like xtn:FD63_09840 are KEGG genes, often of other species, which seem to stand in for this genome's matching genes.

1. R07385, EC 3.1.4.4
   Plasmenylethanolamine + H2O ⇌ 2-Acyl-1-(1-alkenyl)-sn-glycero-3-phosphate + H+ + Aminoethanol  (cytosol)
   Genes: xtn:FD63_09840

2. Plasmanylcholine 2-acylhydrolase, EC 3.1.1.4
   1-Radyl-2-acyl-sn-glycero-3-phosphocholine + H2O ⇌ 1-Alkyl-sn-glycero-3-phosphocholine + Carboxylic acid + H+  (cytosol)
   Genes: raq:Rahaq2_4342

3. Plasmenylethanolamine 2-acylhydrolase, EC 3.1.1.4
   H2O + Plasmenylethanolamine ⇌ 1-Alkenylglycerophosphoethanolamine + Carboxylic acid + H+  (cytosol)
   Genes: raq:Rahaq2_4342

Genes: xtn:FD63_09840, raq:Rahaq2_4342